Pathway: TGF-beta signaling pathway - Poecilia formosa (Amazon molly)
KEGG pathway pfor04350
Organism: Poecilia formosa (Amazon molly) (Eukaryotes > Animals > Fishes > other Teleostei)
Derived from the reference map by orthology, which does not show that the pathway is active here.
Class: Environmental Information Processing > Signal transduction

Interactions and regulation (reference wiring, genes placed by orthology)
  Key: -> activation, -| inhibition, => induced expression, =| repressed expression, --- binding, -+- dissociation, ..> indirect effect, -/- lost interaction, ... state change.
  bmp16 group (bmp16, admp, bmp2b, bmp4, 103144839 [BMP2]) -> bmpr1aa group (bmpr1aa, bmpr1ba, acvr1, acvr1l, 103149337 [BMPR1B], 103150279 [BMPR1B])
  bmpr1aa group -> smad1 group (smad1, smad5, smad9, 103140059 [SMAD9]) (phosphorylation)
  bmpr1aa group --- bmpr2 group (bmpr2, acvr2ab, acvr2aa, 103152078 [BMPR2]); the complex of hjv + neo1a
  smad1 group => hamp
  the complex of Fe3+ + tfa -> tfrc/tfr1b
  tfrc/tfr1b -> tfr2
  tfr2 --- hjv
  Fe3+ --- tfa
  neo1a --- hjv
  rgma/rgmd/rgmb --- bmpr1aa group
  grem2b/grem1b/grem1a -| admp group (bmp16, admp, bmp2b, bmp4, bmp5, bmp8a, gdf5, gdf6a, amh, 103144839 [BMP2], 103145797 [BMP7], 103147781 [BMP7])
  admp group -> bmpr2/103152078 [BMPR2]
  nbl1 -| admp group
  bambia -| bmpr1aa group
  smad1 group => id1 group (id1, id2a, id3, id4)
  mapk1/mapk3 -| smad1 group; smad3b group (smad3b, 103146727 [SMAD2], 103152383 [SMAD2], 103146174 [SMAD3])
  lemd3 -| smad1 group; smad3b group
  thbs1b/thbs1a -| ltbp1
  ltbp1 -| tgfb1a group (tgfb1a, tgfb3, 103136874 [TGFB2], 103136935 [TGFB2], 103138621 [TGFB3])
  tgfb1a group -> tgfbr2/103136959 [TGFBR2]
  tgfbr2/103136959 [TGFBR2] -> 103134577 [RHOA] group (103134577 [RHOA], 103138302 [RHOA], 103149604 [RHOA], 103149647 [RHOA], 103154003 [RHOA], 103154017 [RHOA], 103154239 [RHOA]); ppp2r1bb group (ppp2r1bb, ppp2cab, 103131405 [PPP2C], 103135603 [PPP2C])
  ppp2r1bb group -> rps6kb1a/rps6kb1b/103143882 [RPS6KB] (dephosphorylation)
  103134577 [RHOA] group -> rock1
  dcn -| tgfb1a group
  103130698 [TNF] -> smad6b/smad7/103146173 [SMAD6] (indirect effect)
  smad6b/smad7/103146173 [SMAD6] -| smad3b group; smad1 group
  smad6b/smad7/103146173 [SMAD6] --- smurf2/smurf1
  smurf2/smurf1 -| the complex of tgfbr2/103136959 [TGFBR2] + tgfbr1b
  bambia -| tgfbr1b
  tgfbr1b -> smad3b group (phosphorylation)
  zfyve9b/zfyve9a/zfyve16 -+- smad3b group
  smad3b group -> the complex of tfdp1a + e2f5/e2f4/103136587 [E2F4_5] + rbl2/rbl1
  the complex of tfdp1a + e2f5/e2f4/103136587 [E2F4_5] + rbl2/rbl1 =| mych group (mych, 103149787 [MYC], 103149788 [MYC], 103156129 [MYC])
  mych group -| cdkn2
  the complex of skp1 + cul1 + rbx1 -| smad3b group
  skib/skia --- the complex of ncor1 + skila + hdac1/hdac2/103153388 [HDAC1_2] + sin3aa/103149692 [SIN3A]
  emp3b --- tgfbr2/103136959 [TGFBR2]
  nrros -> tgfb1a group (binding/association)
  tgif1/tgif2 -| smad3b group
  the complex of sp1 + crebbpa group (crebbpa, crebbpb, ep300a, ep300b) => cdkn2
  lft1 -| tgfb1a group; spaw/103145759 [NODAL]
  spaw/103145759 [NODAL] -> acvr2ab/acvr2aa/acvr2b
  bambia -| acvr1/acvr1l/acvr1ba
  acvr1/acvr1l/acvr1ba -> smad3b group (phosphorylation)
  acvr1ba/acvr1c -> smad3b group (phosphorylation)
  smad3b group => pitx2

Genes
  skp1 (103155759): S-phase kinase-associated protein 1 [K03094]
  103130698: tumor necrosis factor-like [K03156]
  cul1 (103131052): cullin-1 [K03347]
  ppp2r1bb (103136231): serine/threonine-protein phosphatase 2A 65 kDa regulatory subunit A beta isoform [K03456]
  rbx1 (103153424): E3 ubiquitin-protein ligase RBX1 [K03868; EC 2.3.2.32]
  mapk1 (103134874): mitogen-activated protein kinase 1 [K04371; EC 2.7.11.24]
  mapk3 (103153338): mitogen-activated protein kinase 1-like [K04371; EC 2.7.11.24]
  103149787: transcriptional regulator Myc-like [K04377]
  103149788: transcriptional regulator Myc-like [K04377]
  103156129: transcriptional regulator Myc-B-like [K04377]
  mych (103156957): transcriptional regulator Myc-like [K04377]
  103131405: serine/threonine-protein phosphatase 2A catalytic subunit beta isoform [K04382; EC 3.1.3.16]
  103135603: serine/threonine-protein phosphatase 2A catalytic subunit beta isoform-like [K04382; EC 3.1.3.16]
  ppp2cab (103155758): serine/threonine-protein phosphatase 2A catalytic subunit alpha isoform [K04382; EC 3.1.3.16]
  103136959: TGF-beta receptor type-2-like isoform X1 [K04388; EC 2.7.11.30]
  tgfbr2 (103144447): TGF-beta receptor type-2 [K04388; EC 2.7.11.30]
  crebbpa (103131032): CREB-binding protein-like isoform X1 [K04498; EC 2.3.1.48]
  crebbpb (103141005): CREB-binding protein-like isoform X5 [K04498; EC 2.3.1.48]
  ep300a (103143377): histone acetyltransferase p300-like [K04498; EC 2.3.1.48]
  ep300b (103153459): histone acetyltransferase p300-like [K04498; EC 2.3.1.48]
  103146727: mothers against decapentaplegic homolog 2-like [K04500]
  103152383: mothers against decapentaplegic homolog 2 isoform X1 [K04500]
  103134577: rho-related GTP-binding protein RhoC-like [K04513]
  103138302: transforming protein RhoA [K04513]
  103149604: rho-related GTP-binding protein RhoA-D isoform X2 [K04513]
  103149647: rho-related GTP-binding protein RhoA-A-like [K04513]
  103154003: rho-related GTP-binding protein RhoA-B-like [K04513]
  103154017: rho-related GTP-binding protein RhoA-B-like [K04513]
  103154239: rho-related GTP-binding protein RhoA-C isoform X1 [K04513]
  rock1 (103135735): rho-associated protein kinase 1 isoform X1 [K04514; EC 2.7.11.39]
  ncor1 (103133864): nuclear receptor corepressor 1 isoform X3 [K04650]
  dcn (103146240): decorin [K04660]
  fsta (103145891): follistatin-A isoform X1 [K04661]
  bmp4 (103154912): bone morphogenetic protein 4 [K04662]
  bmp5 (103134075): bone morphogenetic protein 5 [K04663]
  gdf5 (103153864): growth differentiation factor 5 [K04664]
  amh (103155505): anti-mullerian hormone [K04665]
  103145759: nodal homolog 2-A-like [K04666]
  spaw (103151846): nodal homolog [K04666]
  lft1 (103148828): left-right determination factor [K04668]
  acvr2ab (103149472): activin receptor type-2A isoform X2 [K04670; EC 2.7.11.30]
  acvr2aa (103152084): activin receptor type-2A-like isoform X2 [K04670; EC 2.7.11.30]
  bmpr2 (103147169): bone morphogenetic protein receptor type-2 [K04671; EC 2.7.11.30]
  103152078: bone morphogenetic protein receptor type-2-like [K04671; EC 2.7.11.30]
  bmpr1aa (103155348): bone morphogenetic protein receptor type-1A [K04673; EC 2.7.11.30]
  tgfbr1b (103130834): TGF-beta receptor type-1 isoform X1 [K04674; EC 2.7.11.30]
  acvr1 (103150581): activin receptor type-1 isoform X3 [K04675; EC 2.7.11.30]
  acvr1l (103155229): activin receptor type-1-like [K04675; EC 2.7.11.30]
  smad1 (103144834): mothers against decapentaplegic homolog 1 [K04676]
  smad6b (103141272): mothers against decapentaplegic homolog 6 [K04677]
  103146173: mothers against decapentaplegic homolog 6 [K04677]
  smurf2 (103130484): E3 ubiquitin-protein ligase SMURF2 [K04678; EC 2.3.2.26]
  smurf2 (103143671): E3 ubiquitin-protein ligase SMURF2 [K04678; EC 2.3.2.26]
  smurf1 (103153444): E3 ubiquitin-protein ligase SMURF1 isoform X2 [K04678; EC 2.3.2.26]
  zfyve9b (103142563): zinc finger FYVE domain-containing protein 9-like isoform X1 [K04679]
  zfyve9a (103148570): zinc finger FYVE domain-containing protein 9 isoform X1 [K04679]
  zfyve16 (103151759): zinc finger FYVE domain-containing protein 16 [K04679]
  id1 (103145815): DNA-binding protein inhibitor ID-1 [K04680]
  rbl2 (103138083): retinoblastoma-like protein 2 isoform X1 [K04681]
  rbl1 (103156970): retinoblastoma-like protein 1 isoform X1 [K04681]
  103136587: transcription factor E2F5-like isoform X1 [K04682]
  e2f5 (103146093): transcription factor E2F5-like [K04682]
  e2f4 (103155809): transcription factor E2F4 isoform X1 [K04682]
  tfdp1a (103140332): transcription factor Dp-1 [K04683]
  sp1 (103135891): transcription factor Sp1 isoform X1 [K04684]
  cdkn2 (103148476): cyclin-dependent kinase inhibitor 2B [K04685]
  pitx2 (103137349): pituitary homeobox 2 isoform X1 [K04686]
  rps6kb1a (103142092): ribosomal protein S6 kinase beta-1-like [K04688; EC 2.7.11.1]
  103143882: ribosomal protein S6 kinase beta-2-like isoform X2 [K04688; EC 2.7.11.1]
  rps6kb1b (103153980): ribosomal protein S6 kinase beta-1 [K04688; EC 2.7.11.1]
  hdac1 (103146042): probable histone deacetylase 1-B [K06067; EC 3.5.1.98]
  hdac2 (103150870): histone deacetylase 2 [K06067; EC 3.5.1.98]
  103153388: probable histone deacetylase 1-B [K06067; EC 3.5.1.98]
  tfrc (103140049): transferrin receptor protein 1 [K06503]
  tfr1b (103140536): transferrin receptor protein 1-like isoform X1 [K06503]
  neo1a (103135961): neogenin isoform X13 [K06766]
  fbn1 (103146151): fibrillin-1 isoform X1 [K06825]
  rgmb (103142934): RGM domain family member B [K06847]
  bambia (103149360): BMP and activin membrane-bound inhibitor [K10162]
  sin3aa (103134526): paired amphipathic helix protein Sin3a [K11644]
  103149692: paired amphipathic helix protein Sin3a [K11644]
  tgfb1a (103138264): transforming growth factor beta-1-like [K13375]
  103136874: transforming growth factor beta-2-like [K13376]
  103136935: transforming growth factor beta-2-like [K13376]
  tgfb3 (103136163): transforming growth factor beta-3 [K13377]
  103138621: transforming growth factor beta-3 [K13377]
  acvr1ba (103141132): activin receptor type-1B [K13567; EC 2.7.11.30]
  acvr1c (103150582): activin receptor type-1C [K13568; EC 2.7.11.30]
  bmpr1ba (103135367): bone morphogenetic protein receptor type-1B-like [K13578; EC 2.7.11.30]
  103149337: bone morphogenetic protein receptor type-1B-like [K13578; EC 2.7.11.30]
  103150279: bone morphogenetic protein receptor type-1B-like [K13578; EC 2.7.11.30]
  acvr2b (103146340): activin receptor type-2B [K13596; EC 2.7.11.30]
  tfa (103143053): transferrin [K14736]
  103145797: bone morphogenetic protein 7-like [K16621]
  103147781: bone morphogenetic protein 7-like [K16621]
  bmp8a (103143438): bone morphogenetic protein 8 [K16622]
  smad5 (103149303): mothers against decapentaplegic homolog 5 [K16790]
  103140059: mothers against decapentaplegic homolog 9 [K16791]
  smad9 (103140118): mothers against decapentaplegic homolog 9 [K16791]
  thbs1b (103129990): thrombospondin-1 [K16857]
  thbs1a (103136130): thrombospondin-1-like [K16857]
  id2a (103147274): DNA-binding protein inhibitor ID-2 [K17693]
  id3 (103144227): DNA-binding protein inhibitor ID-3-A [K17694]
  id4 (103136976): DNA-binding protein inhibitor ID-4 [K17695]
  skila (103146081): Ski-like protein [K18499]
  tgif1 (103140448): homeobox protein AKR-like [K19383]
  lemd3 (103129863): inner nuclear membrane protein Man1 [K19410]
  tgif2 (103139534): helicase SRCAP-like [K19553]
  nbl1 (103129830): neuroblastoma suppressor of tumorigenicity 1 [K19558]
  ltbp1 (103153118): latent-transforming growth factor beta-binding protein 1 isoform X1 [K19559]
  smad7 (103142742): mothers against decapentaplegic homolog 7 [K19631]
  gdf6a (103146244): growth differentiation factor 6 [K20012]
  bmp16 (103136288): bone morphogenetic protein 2-like [K21283]
  103144839: bone morphogenetic protein 2-like [K21283]
  admp (103146058): bone morphogenetic protein 2-like [K21283]
  bmp2b (103148044): bone morphogenetic protein 2 [K21283]
  rgma (103147865): repulsive guidance molecule A [K23096]
  rgmd (103149836): repulsive guidance molecule A [K23096]
  hjv (103155302): hemojuvelin [K23100]
  hamp (103139276): hepcidin [K23106]
  grem2b (103133602): gremlin [K23318]
  grem1b (103136123): gremlin [K23318]
  grem1a (103156976): gremlin [K23318]
  thsd4 (103138050): thrombospondin type-1 domain-containing protein 4 isoform X1 [K23377]
  smad3b (103141273): mothers against decapentaplegic homolog 3 [K23605]
  103146174: mothers against decapentaplegic homolog 3 [K23605]
  tfr2 (103129599): transferrin receptor protein 2 [K23910]
  emp3b (103138950): epithelial membrane protein 3-like [K26257]
  nrros (103147998): transforming growth factor beta activator LRRC33 [K26317]
  skib (103136765): Ski oncogene [K26503]
  skia (103150451): Ski oncogene [K26503]
